Organism: Bacteroides pyogenes. Proteins placed by automatic annotation (unreviewed entries).

Sub-pathway: dUMP from dCTP (dUTP route)
Step 2 of 2: dUTP diphosphatase (EC 3.6.1.23). Genes: dut (FNJ60_08290, A0A5D3EC36)
  dUTP + H2O = dUMP + diphosphate + H(+) [RHEA:10248]

Pathway: dUMP biosynthesis (pyrimidine metabolism) in Bacteroides pyogenes.
